UMP biosynthesis via de novo pathway in Micromonospora sediminicola

Class: Pyrimidine metabolism. Proteins placed by automatic annotation (unreviewed entries).

Sub-pathway: (S)-dihydroorotate from bicarbonate
Step 1 of 3: carbamoyl-phosphate synthase (glutamine-hydrolyzing) (EC 6.3.5.5); glutaminase (EC 3.5.1.2). Genes: carA (GA0070622_4456, A0A1A9BD11)
  hydrogencarbonate + L-glutamine + 2 ATP + H2O = carbamoyl phosphate + L-glutamate + 2 ADP + phosphate + 2 H(+) [RHEA:18633]
  L-glutamine + H2O = L-glutamate + NH4(+) [RHEA:15889]
Step 1 of 3: carbamoyl-phosphate synthase (glutamine-hydrolyzing) (EC 6.3.5.5); carbamoyl-phosphate synthase (ammonia) (EC 6.3.4.16). Genes: carB (GA0070622_4455, A0A1A9BEL1)
  hydrogencarbonate + L-glutamine + 2 ATP + H2O = carbamoyl phosphate + L-glutamate + 2 ADP + phosphate + 2 H(+) [RHEA:18633]
  hydrogencarbonate + NH4(+) + 2 ATP = carbamoyl phosphate + 2 ADP + phosphate + 2 H(+) [RHEA:18029]
Step 2 of 3: aspartate carbamoyltransferase (EC 2.1.3.2). Genes: pyrB (GA0070622_4458, A0A1A9BEW1)
  carbamoyl phosphate + L-aspartate = N-carbamoyl-L-aspartate + phosphate + H(+) [RHEA:20013]
Step 3 of 3: dihydroorotase (EC 3.5.2.3). Genes: pyrC (GA0070622_4457, A0A1A9BE82)
  (S)-dihydroorotate + H2O = N-carbamoyl-L-aspartate + H(+) [RHEA:24296]

Sub-pathway: orotate from (S)-dihydroorotate (quinone route)
Step 1 of 1: dihydroorotate dehydrogenase (quinone) (EC 1.3.5.2). Genes: pyrD (GA0070622_4454, A0A1A9BE05)
  (S)-dihydroorotate + a quinone = orotate + a quinol [RHEA:30187]

Sub-pathway: UMP from orotate
Step 1 of 2: orotate phosphoribosyltransferase (EC 2.4.2.10). Genes: pyrE (GA0070622_0307, A0A1A9B2L0), pyrE (GA0070622_4833, A0A1A9BFN5)
  orotidine 5'-phosphate + diphosphate = orotate + 5-phospho-alpha-D-ribose 1-diphosphate [RHEA:10380]
Step 2 of 2: orotidine-5'-phosphate decarboxylase (EC 4.1.1.23). Genes: pyrF (GA0070622_4452, A0A1A9BE76)
  orotidine 5'-phosphate + H(+) = UMP + CO2 [RHEA:11596]
